Cholesterol metabolism in Aggregatibacter segnis 933 AAPH 107 59761 2565235
Subsystem of AGORA2 Aggregatibacter segnis 933 AAPH 107 59761 2565235, a genome-scale metabolic model of Aggregatibacter segnis 933 AAPH 107 59761 2565235, version 2.01. It holds 4 reactions and 3 genes.

1. Dimethylallyltranstransferase, EC 2.5.1.1
   Dimethylallyl diphosphate + Isopentenyl diphosphate => Geranyl diphosphate + Diphosphate  (cytosol)
   Genes: ADC59_RS08640 and unknown gene and ADC59_RS00815 and unknown gene

2. Geranyltranstransferase, EC 2.5.1.10
   Geranyl diphosphate + Isopentenyl diphosphate => Farnesyl diphosphate + Diphosphate  (cytosol)
   Genes: unknown gene and ADC59_RS08640 and unknown gene and ADC59_RS00815

3. Farnesyltranstransferase, EC 2.5.1.29
   Farnesyl diphosphate + Isopentenyl diphosphate => 2-trans,6-trans,10-trans-geranylgeranyl diphosphate(3-) + Diphosphate  (cytosol)
   Genes: ADC59_RS00815

4. Farnesyltranstransferase (Trans, Trans, Cis-Geranylgeranyl Diphosphate-Generating), EC 2.5.1.-
   Farnesyl diphosphate + Isopentenyl diphosphate => Diphosphate + trans,trans,cis-Geranylgeranyl diphosphate  (cytosol)
   Genes: ADC59_RS03625

Genes: ADC59_RS08640, ADC59_RS00815, ADC59_RS03625